Isopentenyl diphosphate biosynthesis via DXP pathway in Acetomicrobium mobile DSM 13181

Class: Isoprenoid biosynthesis. Proteins placed by automatic annotation (unreviewed entries).

Sub-pathway: isopentenyl diphosphate from 1-deoxy-D-xylulose 5-phosphate
Step 1 of 6: 1-deoxy-D-xylulose-5-phosphate reductoisomerase (EC 1.1.1.267). Genes: dxr (Anamo_0767, I4BVV1)
  2-C-methyl-D-erythritol 4-phosphate + NADP(+) = 1-deoxy-D-xylulose 5-phosphate + NADPH + H(+) [RHEA:13717]
Step 3 of 6: 4-(cytidine 5'-diphospho)-2-C-methyl-D-erythritol kinase (EC 2.7.1.148). Genes: ispE (Anamo_0969, I4BWD7)
  4-CDP-2-C-methyl-D-erythritol + ATP = 4-CDP-2-C-methyl-D-erythritol 2-phosphate + ADP + H(+) [RHEA:18437]
Step 4 of 6: 2-C-methyl-D-erythritol 2,4-cyclodiphosphate synthase (EC 4.6.1.12). Genes: ispF (Anamo_0820, I4BW04)
  4-CDP-2-C-methyl-D-erythritol 2-phosphate = 2-C-methyl-D-erythritol 2,4-cyclic diphosphate + CMP [RHEA:23864]
Step 5 of 6: (E)-4-hydroxy-3-methylbut-2-enyl-diphosphate synthase (flavodoxin) (EC 1.17.7.3). Genes: ispG (Anamo_0769, I4BVV3)
  (2E)-4-hydroxy-3-methylbut-2-enyl diphosphate + oxidized [flavodoxin] + H2O + 2 H(+) = 2-C-methyl-D-erythritol 2,4-cyclic diphosphate + reduced [flavodoxin] [RHEA:43604]
Step 6 of 6: 4-hydroxy-3-methylbut-2-enyl diphosphate reductase (EC 1.17.7.4). Genes: ispH (Anamo_0782, I4BVW6)
  dimethylallyl diphosphate + 2 oxidized [2Fe-2S]-[ferredoxin] + H2O = (2E)-4-hydroxy-3-methylbut-2-enyl diphosphate + 2 reduced [2Fe-2S]-[ferredoxin] + 2 H(+) [RHEA:24825]
  isopentenyl diphosphate + 2 oxidized [2Fe-2S]-[ferredoxin] + H2O = (2E)-4-hydroxy-3-methylbut-2-enyl diphosphate + 2 reduced [2Fe-2S]-[ferredoxin] + 2 H(+) [RHEA:24488]
